# Lipopolysaccharide biosynthesis - Mariniblastus fucicola
KEGG pathway mff00540
Organism: Mariniblastus fucicola (Prokaryotes > Bacteria > Planctomycetota > Mariniblastus)
The steps and any description are KEGG's general ones. This genome's genes are matched to them by orthology.
Class: Metabolism > Glycan biosynthesis and metabolism

Lipopolysaccharide (LPS) is the major component of the outer membrane of Gram-negative bacteria consisting of three domains: a hydrophobic anchor called lipid A, a non-repeating core oligosaccharide (OS) and a repetitive glycan polymer called O-antigen or O-polysaccharide (O-PS). The enzymes for the biosynthesis of lipid A are well conserved among Gram-negative bacterial species. The core OS connecting lipid A with O-antigen is divided into inner and outer parts. Five core types, K-12 and R1-R4, are identified in Escherichia coli, with the common inner part composed of Kdo (ketodeoxyoctulosonic acid) and Hep (heptose) residues and the outer part made of various sugar residues. O-antigen is the most variable part used for serotyping of pathogenic Escherichia coli, where about 170 types are known. All three domains are involved in toxicity, pathogenicity, antimicrobial resistance and other activities.

## KDO2-lipid A biosynthesis, Raetz pathway, LpxL-LpxM type (module M00060, partly present)
(1) UDP-N-acetyl-alpha-D-glucosamine => UDP-3-O-(3-hydroxytetradecanoyl)-N-acetylglucosamine. (3R)-3-Hydroxytetradecanoyl-[acyl-carrier protein] + UDP-N-acetyl-alpha-D-glucosamine <=> Acyl-carrier protein + UDP-3-O-(3-hydroxytetradecanoyl)-N-acetylglucosamine (R04567, EC 2.3.1.129). Catalysed by UDP-N-acetylglucosamine acyltransferase: lpxA (MFFC18_40760).
(2) UDP-3-O-(3-hydroxytetradecanoyl)-N-acetylglucosamine => UDP-3-O-(3-hydroxytetradecanoyl)-D-glucosamine. UDP-3-O-(3-hydroxytetradecanoyl)-N-acetylglucosamine + H2O <=> UDP-3-O-(3-hydroxytetradecanoyl)-D-glucosamine + Acetate (R04587, EC 3.5.1.108). Catalysed by UDP-3-O-[3-hydroxymyristoyl] N-acetylglucosamine deacetylase: lpxC (MFFC18_40770).
(3) UDP-3-O-(3-hydroxytetradecanoyl)-D-glucosamine => UDP-2,3-bis(3-hydroxytetradecanoyl)glucosamine. UDP-3-O-(3-hydroxytetradecanoyl)-D-glucosamine + (3R)-3-Hydroxytetradecanoyl-[acyl-carrier protein] <=> UDP-2,3-bis(3-hydroxytetradecanoyl)glucosamine + Acyl-carrier protein (R04550, EC 2.3.1.191). Catalysed by UDP-3-O-[3-hydroxymyristoyl] glucosamine N-acyltransferase: lpxD (MFFC18_20080).
(4) UDP-2,3-bis(3-hydroxytetradecanoyl)glucosamine => Lipid X. UDP-2,3-bis(3-hydroxytetradecanoyl)glucosamine + H2O <=> UMP + Lipid X (R04549, EC 3.6.1.54). Catalysed by UDP-2,3-diacylglucosamine hydrolase: MFFC18_20070.
(5) UDP-2,3-bis(3-hydroxytetradecanoyl)glucosamine + Lipid X => Lipid A disaccharide. UDP-2,3-bis(3-hydroxytetradecanoyl)glucosamine + Lipid X <=> UDP + Lipid A disaccharide (R04606, EC 2.4.1.182). Catalysed by lipid-A-disaccharide synthase: MFFC18_42240.
(6) Lipid A disaccharide => 2,3,2'3'-Tetrakis(3-hydroxytetradecanoyl)-D-glucosaminyl-1,6-beta-D-glucosamine 1,4'-bisphosphate. ATP + Lipid A disaccharide <=> ADP + 2,3,2'3'-Tetrakis(3-hydroxytetradecanoyl)-D-glucosaminyl-1,6-beta-D-glucosamine 1,4'-bisphosphate (R04657, EC 2.7.1.130). Catalysed by tetraacyldisaccharide 4'-kinase: lpxK (MFFC18_03820).
(7) 2,3,2'3'-Tetrakis(3-hydroxytetradecanoyl)-D-glucosaminyl-1,6-beta-D-glucosamine 1,4'-bisphosphate => 3-Deoxy-D-manno-octulosonyl-lipid IV(A). 2,3,2'3'-Tetrakis(3-hydroxytetradecanoyl)-D-glucosaminyl-1,6-beta-D-glucosamine 1,4'-bisphosphate + CMP-3-deoxy-D-manno-octulosonate <=> 3-Deoxy-D-manno-octulosonyl-lipid IV(A) + CMP (R04658, EC 2.4.99.12). Catalysed by 3-deoxy-D-manno-octulosonic-acid transferase: waaA (MFFC18_38200).
(8) 3-Deoxy-D-manno-octulosonyl-lipid IV(A) => KDO2-lipid IVA. 3-Deoxy-D-manno-octulosonyl-lipid IV(A) + CMP-3-deoxy-D-manno-octulosonate <=> KDO2-lipid IVA + CMP (R05074, EC 2.4.99.13). Catalysed by 3-deoxy-D-manno-octulosonic-acid transferase: waaA.
(9) KDO2-lipid IVA => Lauroyl-KDO2-lipid IV(A). Dodecanoyl-[acyl-carrier protein] + KDO2-lipid IVA <=> Lauroyl-KDO2-lipid IV(A) + Acyl-carrier protein (R05146, EC 2.3.1.241). Catalysed by Kdo2-lipid IVA lauroyltransferase/acyltransferase: MFFC18_11600.
(10) Lauroyl-KDO2-lipid IV(A) => KDO2-lipid A. Reaction R05075. No gene is listed for this step.

## Further reactions
D-Arabinose 5-phosphate => 3-Deoxy-D-manno-octulosonate 8-phosphate. 3-Deoxy-D-manno-octulosonate 8-phosphate + Orthophosphate <=> Phosphoenolpyruvate + D-Arabinose 5-phosphate + H2O (R03254, EC 2.5.1.55). Catalysed by 2-dehydro-3-deoxyphosphooctonate aldolase (KDO 8-P synthase): kdsA (MFFC18_31230).
3-Deoxy-D-manno-octulosonate 8-phosphate => 3-Deoxy-D-manno-octulosonate. 3-Deoxy-D-manno-octulosonate 8-phosphate + H2O <=> 3-Deoxy-D-manno-octulosonate + Orthophosphate (R03350, EC 3.1.3.45). Catalysed by 3-deoxy-D-manno-octulosonate 8-phosphate phosphatase (KDO 8-P phosphatase): kdsC (MFFC18_44080).
3-Deoxy-D-manno-octulosonate => CMP-3-deoxy-D-manno-octulosonate. CTP + 3-Deoxy-D-manno-octulosonate <=> Diphosphate + CMP-3-deoxy-D-manno-octulosonate (R03351, EC 2.7.7.38). Catalysed by 3-deoxy-manno-octulosonate cytidylyltransferase (CMP-KDO synthetase): kpsU (MFFC18_04760).
Octadecanoyl-[acyl-carrier protein] + H. pylori KDO2-lipid IVA <=> Stearoyl-KDO2-lipid IVA + Acyl-carrier protein (R12193, EC 2.3.1.-). Catalysed by Kdo2-lipid IVA lauroyltransferase/acyltransferase: MFFC18_11600.
D-Arabinose 5-phosphate <=> D-Ribulose 5-phosphate (R01530, EC 5.3.1.13). Catalysed by arabinose-5-phosphate isomerase: kdsD (MFFC18_13710), kpsF (MFFC18_34050).
3-Deoxy-D-manno-octulosonyl-lipid IV(A) + CMP-3-deoxy-D-manno-octulosonate <=> Di[3-deoxy-D-manno-octulosonyl]-lipid IV(A) + CMP (R06285, EC 2.4.99.13). Catalysed by 3-deoxy-D-manno-octulosonic-acid transferase: waaA.

## Other genes on the map
rfaQ (MFFC18_07470): Lipopolysaccharide core heptosyltransferase RfaQ [K02841; EC 2.4.99.23]
